Organism: Zalophus californianus. Proteins placed by automatic annotation (unreviewed entries).

Member: protein xylosyltransferase (EC 2.4.2.26). Genes: XYLT2 (A0A6J2AXR5), XYLT1 (A0A6J2EJF8)
  L-seryl-[protein] + UDP-alpha-D-xylose = 3-O-(beta-D-xylosyl)-L-seryl-[protein] + UDP + H(+) [RHEA:50192]

Pathway: chondroitin sulfate biosynthesis (glycan metabolism) in Zalophus californianus.
